Abhd12
Organism: Rattus norvegicus (translated from human by orthology)
Evidence: text mining, prediction, high-throughput screens or automatic expansion of pathway diagrams; not curated as such by hand
Identifier: Q6AYT7
Protein name: Lysophosphatidylserine lipase ABHD12

Text-mined or predicted regulation:
1. Transcription factors without a cited paper, each regulates transcription of Abhd12: A0A0G2K7Q3, A0A8I6AMA1, A6IHA5, A6K4S7, A6KC47, Arid2, Cux1, Foxp2, Hbp1, Hnf4g, Klf5, Nr1h2, Nr4a1, Rara, Sox9, Zfp658, Zhx2, Zkscan1 [ReMap, DoRothEA confidence D]; A0A8I5ZMQ8, E2f4, Egr1, Esr1, Ets1, Fos, Gata3, Hnf4a, Mitf, Tfap2c [PAZAR, DoRothEA confidence D]; Foxa1 [HOCOMOCO, PAZAR, DoRothEA confidence C]